Protein lipoylation via endogenous pathway in Friedmanniella luteola

Class: Protein modification. Proteins placed by automatic annotation (unreviewed entries).

Sub-pathway: protein N(6)-(lipoyl)lysine from octanoyl-[acyl-carrier-protein]
Step 1 of 2: lipoyl(octanoyl) transferase (EC 2.3.1.181). Genes: lipB (SAMN04488543_0935, A0A1H1NTM1)
  octanoyl-[ACP] + L-lysyl-[protein] = N(6)-octanoyl-L-lysyl-[protein] + holo-[ACP] + H(+) [RHEA:17665]
Step 2 of 2: lipoyl synthase (EC 2.8.1.8). Genes: lipA (SAMN04488543_0932, A0A1H1NT45)
  [[Fe-S] cluster scaffold protein carrying a second [4Fe-4S](2+) cluster] + N(6)-octanoyl-L-lysyl-[protein] + 2 oxidized [2Fe-2S]-[ferredoxin] + 2 S-adenosyl-L-methionine + 4 H(+) = [[Fe-S] cluster scaffold protein] + N(6)-[(R)-dihydrolipoyl]-L-lysyl-[protein] + 4 Fe(3+) + 2 hydrogen sulfide + 2 5'-deoxyadenosine + 2 L-methionine + 2 reduced [2Fe-2S]-[ferredoxin] [RHEA:16585]
